A KEGG organism pathway
Organism: Salmonella sp. SSDFZ69 (Prokaryotes > Bacteria > Enterobacteria > Salmonella)
Projected from a reference pathway through KEGG orthologs, so not all of it need apply to this organism.

## Reaction sequence 1
1. D-Fructose 6-phosphate => D-Glucosamine 6-phosphate. L-Glutamine + D-Fructose 6-phosphate <=> L-Glutamate + D-Glucosamine 6-phosphate (R00768, EC 2.6.1.16). Catalysed by glutamine---fructose-6-phosphate transaminase (isomerizing): glmS (EOS98_23045).
2. D-Glucosamine 6-phosphate <=> alpha-D-Glucosamine 1-phosphate. alpha-D-Glucosamine 1-phosphate <=> D-Glucosamine 6-phosphate (R02060, EC 5.4.2.10). Catalysed by phosphoglucosamine mutase: EOS98_02815.
3. alpha-D-Glucosamine 1-phosphate => N-Acetyl-alpha-D-glucosamine 1-phosphate. Acetyl-CoA + alpha-D-Glucosamine 1-phosphate <=> CoA + N-Acetyl-alpha-D-glucosamine 1-phosphate (R05332, EC 2.3.1.157). Catalysed by bifunctional UDP-N-acetylglucosamine pyrophosphorylase / glucosamine-1-phosphate N-acetyltransferase: glmU (EOS98_23040).
4. N-Acetyl-alpha-D-glucosamine 1-phosphate => UDP-N-acetyl-alpha-D-glucosamine. UTP + N-Acetyl-alpha-D-glucosamine 1-phosphate <=> Diphosphate + UDP-N-acetyl-alpha-D-glucosamine (R00416, EC 2.7.7.23). Catalysed by bifunctional UDP-N-acetylglucosamine pyrophosphorylase / glucosamine-1-phosphate N-acetyltransferase: glmU.
5. UDP-N-acetyl-alpha-D-glucosamine => UDP-N-acetyl-3-(1-carboxyvinyl)-D-glucosamine. Phosphoenolpyruvate + UDP-N-acetyl-alpha-D-glucosamine <=> UDP-N-acetyl-3-(1-carboxyvinyl)-D-glucosamine + Orthophosphate (R00660, EC 2.5.1.7). Catalysed by UDP-N-acetylglucosamine 1-carboxyvinyltransferase: murA (EOS98_02750).
6. UDP-N-acetyl-3-(1-carboxyvinyl)-D-glucosamine => UDP-N-acetylmuramate. UDP-N-acetylmuramate + NAD+ <=> UDP-N-acetyl-3-(1-carboxyvinyl)-D-glucosamine + NADH + H+ (R03191, EC 1.3.1.98). Catalysed by UDP-N-acetylmuramate dehydrogenase: EOS98_21640. Alternatively: UDP-N-acetylmuramate + NADP+ <=> UDP-N-acetyl-3-(1-carboxyvinyl)-D-glucosamine + NADPH + H+ (R03192, EC 1.3.1.98). Catalysed by UDP-N-acetylmuramate dehydrogenase: EOS98_21640.

## Reaction sequence 2
1. alpha-D-Glucose => alpha-D-Glucose 6-phosphate. ATP + alpha-D-Glucose <=> ADP + alpha-D-Glucose 6-phosphate (R01786, EC 2.7.1.2). Catalysed by glucokinase: EOS98_06955.
2. alpha-D-Glucose 6-phosphate <=> D-Glucose 1-phosphate. D-Glucose 1-phosphate <=> alpha-D-Glucose 6-phosphate (R00959, EC 5.4.2.2). Catalysed by phosphoglucomutase: EOS98_15630.
3. D-Glucose 1-phosphate <=> UDP-glucose. UTP + D-Glucose 1-phosphate <=> Diphosphate + UDP-glucose (R00289, EC 2.7.7.9). Catalysed by UTP--glucose-1-phosphate uridylyltransferase: galF (EOS98_08485), galU (EOS98_10485).

## Reaction sequence 3
1. D-Fructose 6-phosphate <=> D-Mannose 6-phosphate. D-Mannose 6-phosphate <=> D-Fructose 6-phosphate (R00772, EC 5.3.1.8). Catalysed by mannose-6-phosphate isomerase: EOS98_12115.
2. D-Mannose 6-phosphate <=> D-Mannose 1-phosphate (R01818, EC 5.4.2.8). Catalysed by phosphomannomutase: EOS98_08455, EOS98_08575.
3. D-Mannose 1-phosphate <=> GDP-mannose. GTP + D-Mannose 1-phosphate <=> Diphosphate + GDP-mannose (R00885, EC 2.7.7.13). Catalysed by mannose-1-phosphate guanylyltransferase: EOS98_08450, EOS98_08570.

## Reaction sequence 4
1. alpha-D-Galactose => alpha-D-Galactose 1-phosphate. ATP + alpha-D-Galactose <=> ADP + alpha-D-Galactose 1-phosphate (R01092, EC 2.7.1.6). Catalysed by galactokinase: EOS98_15305.
2. alpha-D-Galactose 1-phosphate <=> UDP-alpha-D-galactose. UDP-glucose + alpha-D-Galactose 1-phosphate <=> D-Glucose 1-phosphate + UDP-alpha-D-galactose (R00955, EC 2.7.7.12). Catalysed by UDPglucose--hexose-1-phosphate uridylyltransferase: galT (EOS98_15300).

## Further reactions
* 1,6-Anhydro-N-acetyl-beta-muramate => N-Acetylmuramic acid 6-phosphate. ATP + 1,6-Anhydro-N-acetyl-beta-muramate + H2O <=> ADP + N-Acetylmuramic acid 6-phosphate (R12755, EC 2.7.1.170). Catalysed by anhydro-N-acetylmuramic acid kinase: EOS98_12230.
* UDP-glucose => UDP-glucuronate. UDP-glucose + H2O + 2 NAD+ <=> UDP-glucuronate + 2 NADH + 2 H+ (R00286, EC 1.1.1.22). Catalysed by UDPglucose 6-dehydrogenase: EOS98_08595.
* N-Acetyl-D-glucosamine => N-Acetyl-D-glucosamine 6-phosphate. ATP + N-Acetyl-D-glucosamine <=> ADP + N-Acetyl-D-glucosamine 6-phosphate (R01201, EC 2.7.1.59). Catalysed by N-acetylglucosamine kinase: EOS98_13450.
* UDP-glucose <=> UDP-alpha-D-galactose (R00291, EC 5.1.3.2). Catalysed by UDP-glucose 4-epimerase: EOS98_15295.
* D-Glucosamine 6-phosphate => D-Fructose 6-phosphate. D-Glucosamine 6-phosphate + H2O <=> D-Fructose 6-phosphate + Ammonia (R00765, EC 3.5.99.6). Catalysed by glucosamine-6-phosphate deaminase: EOS98_15700.
* UDP-N-acetyl-alpha-D-glucosamine <=> UDP-N-acetyl-D-mannosamine (R00420, EC 5.1.3.14). Catalysed by UDP-N-acetylglucosamine 2-epimerase (non-hydrolysing): EOS98_22735.
* N-Acetyl-D-mannosamine => N-Acetyl-D-mannosamine 6-phosphate. ATP + N-Acetyl-D-mannosamine <=> ADP + N-Acetyl-D-mannosamine 6-phosphate (R02705, EC 2.7.1.60). Catalysed by N-acylmannosamine kinase: EOS98_02600.
* N-Acetyl-D-mannosamine 6-phosphate <=> N-Acetyl-D-glucosamine 6-phosphate. N-Acetyl-D-glucosamine 6-phosphate <=> N-Acetyl-D-mannosamine 6-phosphate (R02087, EC 5.1.3.9). Catalysed by N-acylglucosamine-6-phosphate 2-epimerase: EOS98_02595, EOS98_13955.
* N-Acetyl-D-glucosamine 6-phosphate => D-Glucosamine 6-phosphate. N-Acetyl-D-glucosamine 6-phosphate + H2O <=> D-Glucosamine 6-phosphate + Acetate (R02059, EC 3.5.1.25). Catalysed by N-acetylglucosamine-6-phosphate deacetylase: EOS98_15705.
* N-Acetyl-D-glucosamine => N-Acetyl-D-glucosamine 6-phosphate. Protein N(pi)-phospho-L-histidine + N-Acetyl-D-glucosamine <=> Protein histidine + N-Acetyl-D-glucosamine 6-phosphate (R05199, EC 2.7.1.193). Catalysed by sugar PTS system EIIA component: EOS98_06800; N-acetylglucosamine PTS system EIICBA or EIICB component: EOS98_15695.
* Chitobiose => N-Acetyl-D-glucosamine. Chitobiose + H2O <=> 2 N-Acetyl-D-glucosamine (R00022, EC 3.2.1.52). Catalysed by beta-N-acetylhexosaminidase: EOS98_13505.
* N-Acetylmuramic acid 6-phosphate <=> N-Acetyl-D-glucosamine 6-phosphate. (R)-Lactate + N-Acetyl-D-glucosamine 6-phosphate <=> N-Acetylmuramic acid 6-phosphate + H2O (R08555, EC 4.2.1.126). Catalysed by N-acetylmuramic acid 6-phosphate etherase: murQ (EOS98_06090).
* N-Acetylmuramate => N-Acetylmuramic acid 6-phosphate. N-Acetylmuramate + Protein N(pi)-phospho-L-histidine <=> N-Acetylmuramic acid 6-phosphate + Protein histidine (R08559, EC 2.7.1.192). Catalysed by sugar PTS system EIIA component: EOS98_06800.
* alpha-D-Glucose 6-phosphate <=> beta-D-Fructose 6-phosphate (R02740, EC 5.3.1.9). Catalysed by glucose-6-phosphate isomerase: EOS98_21215.
* alpha-D-Glucose 6-phosphate <=> D-Fructose 6-phosphate (R13199, EC 5.3.1.9). Catalysed by glucose-6-phosphate isomerase: EOS98_21215.
* D-Glucose 1-phosphate <=> ADP-glucose. ATP + D-Glucose 1-phosphate <=> Diphosphate + ADP-glucose (R00948, EC 2.7.7.27). Catalysed by glucose-1-phosphate adenylyltransferase: glgC (EOS98_01630).
* D-Glucose 1-phosphate <=> CDP-glucose. CTP + D-Glucose 1-phosphate <=> Diphosphate + CDP-glucose (R00956, EC 2.7.7.33). Catalysed by glucose-1-phosphate cytidylyltransferase: rfbF (EOS98_08515).
* D-Mannose => D-Mannose 6-phosphate. Protein N(pi)-phospho-L-histidine + D-Mannose <=> Protein histidine + D-Mannose 6-phosphate (R02630, EC 2.7.1.191). Catalysed by mannose PTS system EIIAB component: EOS98_10070; mannose PTS system EIIC component: EOS98_10065; mannose PTS system EIID component: EOS98_10060, EOS98_20680.
* GDP-L-fucose <=> GDP-4-dehydro-6-deoxy-D-mannose. GDP-L-fucose + NADP+ <=> GDP-4-dehydro-6-deoxy-D-mannose + NADPH + H+ (R05692, EC 1.1.1.271). Catalysed by GDP-L-fucose synthase: EOS98_08435.
* D-Fructose => D-Fructose 6-phosphate. ATP + D-Fructose <=> ADP + D-Fructose 6-phosphate (R00760, EC 2.7.1.4). Catalysed by fructokinase: EOS98_17140.
* D-Glucose => alpha-D-Glucose 6-phosphate. Protein N(pi)-phospho-L-histidine + D-Glucose <=> Protein histidine + alpha-D-Glucose 6-phosphate (R02738, EC 2.7.1.199). Catalysed by sugar PTS system EIIA component: EOS98_06800; glucose PTS system EIICB or EIICBA component: EOS98_13535; maltose/glucose PTS system EIICB component: EOS98_12130.

## Other genes on the map
* nanA (EOS98_02585): N-acetylneuraminate lyase [K01639; EC 4.1.3.3]
* EOS98_22730: UDP-N-acetyl-D-mannosamine dehydrogenase [K02472; EC 1.1.1.336]
* EOS98_07550: bifunctional UDP-glucuronic acid decarboxylase/UDP-4-amino-4-deoxy-L-arabinose formyltransferase [K10011; EC 2.1.2.13, 1.1.1.305]
* EOS98_07560: UDP-4-amino-4-deoxy-L-arabinose aminotransferase [K07806; EC 2.6.1.87]
* EOS98_07555: undecaprenyl-phosphate 4-deoxy-4-formamido-L-arabinose transferase [K10012; EC 2.4.2.53]
* EOS98_07545: 4-deoxy-4-formamido-L-arabinose-phosphoundecaprenol deformylase [K13014; EC 3.5.1.-]
* gmd (EOS98_08430): GDP-mannose 4,6-dehydratase [K01711; EC 4.2.1.47]
* rfbG (EOS98_08520): CDP-glucose 4,6-dehydratase [K01709; EC 4.2.1.45]
* rfbH (EOS98_08525): lipopolysaccharide biosynthesis protein RfbH [K12452; EC 1.17.1.1]
* EOS98_08510: CDP-6-deoxy-delta-3,4-glucoseen reductase [K00523; EC 1.17.1.1]

Name of this pathway: Amino sugar and nucleotide sugar metabolism - Salmonella sp. SSDFZ69
KEGG pathway salz00520
Class: Metabolism > Glycan biosynthesis and metabolism

## Modules complete in this genome
* UDP-Glc biosynthesis, Glc => UDP-Glc (M00549)
* UDP-Gal biosynthesis, Gal => UDP-Gal (M00554)
* UDP-GlcNAc biosynthesis, prokaryotes, Fru-6P => UDP-GlcNAc (M00909)
* UDP-MurNAc biosynthesis, Fru-6P => UDP-MurNAc (M00995)
* GDP-Man biosynthesis, Fru-6P => GDP-Man (M01000)
